Organism: Prauserella rugosa. Proteins placed by automatic annotation (unreviewed entries).

Sub-pathway: L-tryptophan from chorismate
Step 1 of 5: anthranilate synthase (EC 4.1.3.27). Genes: trpE (JD82_01861, A0A660CG95)
  chorismate + L-glutamine = anthranilate + pyruvate + L-glutamate + H(+) [RHEA:21732]
Step 2 of 5: anthranilate phosphoribosyltransferase (EC 2.4.2.18). Genes: trpD (JD82_00123, A0A660C8W4)
  N-(5-phospho-beta-D-ribosyl)anthranilate + diphosphate = 5-phospho-alpha-D-ribose 1-diphosphate + anthranilate [RHEA:11768]
Step 4 of 5: indole-3-glycerol-phosphate synthase (EC 4.1.1.48). Genes: trpC (JD82_01859, A0A660CET3)
  1-(2-carboxyphenylamino)-1-deoxy-D-ribulose 5-phosphate + H(+) = (1S,2R)-1-C-(indol-3-yl)glycerol 3-phosphate + CO2 + H2O [RHEA:23476]
Step 5 of 5: tryptophan synthase (EC 4.2.1.20). Genes: trpB (JD82_01858, A0A660C8Y6), trpA (JD82_01857, A0A660CDL8)
  (1S,2R)-1-C-(indol-3-yl)glycerol 3-phosphate + L-serine = D-glyceraldehyde 3-phosphate + L-tryptophan + H2O [RHEA:10532]

Pathway: L-tryptophan biosynthesis (amino-acid biosynthesis) in Prauserella rugosa.
